Organism: Paenibacillus stellifer. Proteins placed by automatic annotation (unreviewed entries).

Sub-pathway: allantoate from (S)-allantoin
Step 1 of 1: allantoinase (EC 3.5.2.5). Genes: allB (PSTEL_07635, A0A089LUU7)
  (S)-allantoin + H2O = allantoate + H(+) [RHEA:17029]

Pathway: (S)-allantoin degradation (nitrogen metabolism) in Paenibacillus stellifer.
